Taurine biosynthesis in Alca torda

Class: Organosulfur biosynthesis. Proteins placed by automatic annotation (unreviewed entries).

Sub-pathway: hypotaurine from L-cysteine
Step 1 of 2: cysteine dioxygenase (EC 1.13.11.20). Genes: Cdo1 (ALCTOR_R03281, A0A7K6YWY3)
  L-cysteine + O2 = 3-sulfino-L-alanine + H(+) [RHEA:20441]
